# Protein homeostasis > ubiquitin-proteasome system > 26S proteasome > 20S core particle > alpha-type components > component alpha type-6

Organism: Arabidopsis thaliana
Source: MapMan bin assignment (MapMan store resource 532)

Genes assigned to this bin (2):
- PAF2 (20S proteasome alpha subunit F2)
- PAF1 (proteasome alpha subunit F1)

Identifier: 19.2.5.1.1.6
Parent bin: Protein homeostasis > ubiquitin-proteasome system > 26S proteasome > 20S core particle > alpha-type components
